NAD(+) biosynthesis in Actinomadura hallensis

Class: Cofactor biosynthesis. Proteins placed by automatic annotation (unreviewed entries).

Sub-pathway: iminoaspartate from L-aspartate (dehydrogenase route)
Step 1 of 1: aspartate dehydrogenase (EC 1.4.1.21). Genes: nadX (FHX41_3451, A0A543IGN3)
  L-aspartate + NADP(+) + H2O = oxaloacetate + NH4(+) + NADPH + H(+) [RHEA:11784]
  L-aspartate + NAD(+) + H2O = oxaloacetate + NH4(+) + NADH + H(+) [RHEA:11788]

Sub-pathway: iminoaspartate from L-aspartate (oxidase route)
Step 1 of 1: L-aspartate oxidase (EC 1.4.3.16). Genes: FHX41_5603 (A0A543IML2)
  L-aspartate + O2 = iminosuccinate + H2O2 [RHEA:25876]

Sub-pathway: nicotinate D-ribonucleotide from nicotinate
Step 1 of 1: nicotinate phosphoribosyltransferase (EC 6.3.4.21). Genes: FHX41_4832 (A0A543IKH6)
  5-phospho-alpha-D-ribose 1-diphosphate + nicotinate + ATP + H2O = nicotinate beta-D-ribonucleotide + ADP + phosphate + diphosphate [RHEA:36163]

Sub-pathway: quinolinate from L-kynurenine
Step 1 of 3: kynurenine 3-monooxygenase (EC 1.14.13.9). Genes: kmo (FHX41_3106, A0A543IFP8)
  L-kynurenine + NADPH + O2 + H(+) = 3-hydroxy-L-kynurenine + NADP(+) + H2O [RHEA:20545]
Step 2 of 3: kynureninase (EC 3.7.1.3). Genes: kynU (FHX41_2585, A0A543IE95)
  L-kynurenine + H2O = anthranilate + L-alanine + H(+) [RHEA:16813]
  3-hydroxy-L-kynurenine + H2O = 3-hydroxyanthranilate + L-alanine + H(+) [RHEA:25143]
Step 3 of 3: 3-hydroxyanthranilate 3,4-dioxygenase (EC 1.13.11.6). Genes: nbaC (FHX41_2583, A0A543IE99)
  3-hydroxyanthranilate + O2 = (2Z,4Z)-2-amino-3-carboxymuconate 6-semialdehyde [RHEA:17953]

Sub-pathway: quinolinate from iminoaspartate
Step 1 of 1: quinolinate synthase (EC 2.5.1.72). Genes: nadA (FHX41_3887, A0A543IHW2)
  iminosuccinate + dihydroxyacetone phosphate = quinolinate + phosphate + 2 H2O + H(+) [RHEA:25888]

Sub-pathway: nicotinate D-ribonucleotide from quinolinate
Step 1 of 1: nicotinate-nucleotide diphosphorylase (carboxylating) (EC 2.4.2.19). Genes: FHX41_5602 (A0A543IMK9)
  nicotinate beta-D-ribonucleotide + CO2 + diphosphate = quinolinate + 5-phospho-alpha-D-ribose 1-diphosphate + 2 H(+) [RHEA:12733]

Sub-pathway: deamido-NAD(+) from nicotinate D-ribonucleotide
Step 1 of 1: nicotinate-nucleotide adenylyltransferase (EC 2.7.7.18). Genes: nadD (FHX41_1685, A0A543IBU4)
  nicotinate beta-D-ribonucleotide + ATP + H(+) = deamido-NAD(+) + diphosphate [RHEA:22860]

Sub-pathway: NAD(+) from deamido-NAD(+) (L-Gln route)
Step 1 of 1: NAD(+) synthase (glutamine-hydrolyzing) (EC 6.3.5.1). Genes: nadE (FHX41_3924, A0A543II06)
  deamido-NAD(+) + L-glutamine + ATP + H2O = L-glutamate + AMP + diphosphate + NAD(+) + H(+) [RHEA:24384]
